A KEGG organism pathway
Organism: Mycobacterium marinum M (Prokaryotes > Bacteria > Actinomycetota > Mycobacterium)
Derived from the reference map by orthology, which does not show that the pathway is active here.

Reaction sequence 1
(1) D-Galactose <=> alpha-D-Galactose (R10619, EC 5.1.3.3). Catalysed by aldose 1-epimerase: MMAR_0643, MMAR_2557.
(2) alpha-D-Galactose => alpha-D-Galactose 1-phosphate. ATP + alpha-D-Galactose <=> ADP + alpha-D-Galactose 1-phosphate (R01092, EC 2.7.1.6). Catalysed by galactokinase: galK (MMAR_0941).
(3) alpha-D-Galactose 1-phosphate + UDP-glucose <=> UDP-alpha-D-galactose + D-Glucose 1-phosphate. UDP-glucose + alpha-D-Galactose 1-phosphate <=> D-Glucose 1-phosphate + UDP-alpha-D-galactose (R00955, EC 2.7.7.12). Catalysed by UDPglucose--hexose-1-phosphate uridylyltransferase: galT (MMAR_0940).
(4) UDP-alpha-D-galactose <=> UDP-glucose. UDP-glucose <=> UDP-alpha-D-galactose (R00291, EC 5.1.3.2). Catalysed by UDP-glucose 4-epimerase: galE2 (MMAR_0829), galE4 (MMAR_1810), galE1 (MMAR_5133).

Further reactions
UDP-alpha-D-galactose <=> UDP-alpha-D-galactofuranose (R00505, EC 5.4.99.9). Catalysed by UDP-galactopyranose mutase: glf (MMAR_5373).
D-Tagatose 6-phosphate <=> D-Tagatose 1,6-bisphosphate. D-Tagatose 6-phosphate + ATP <=> D-Tagatose 1,6-bisphosphate + ADP (R03236, EC 2.7.1.11). Catalysed by 6-phosphofructokinase 2: pfkB_1 (MMAR_3482); ATP-dependent phosphofructokinase / diphosphate-dependent phosphofructokinase: pfkA (MMAR_1703), pfkA_1 (MMAR_3411).
D-Tagatose 6-phosphate <=> D-Tagatose 1,6-bisphosphate. CTP + D-Tagatose 6-phosphate <=> CDP + D-Tagatose 1,6-bisphosphate (R03237, EC 2.7.1.11). Catalysed by 6-phosphofructokinase 2: pfkB_1.
D-Tagatose 6-phosphate <=> D-Tagatose 1,6-bisphosphate. UTP + D-Tagatose 6-phosphate <=> UDP + D-Tagatose 1,6-bisphosphate (R03238, EC 2.7.1.11). Catalysed by 6-phosphofructokinase 2: pfkB_1.
D-Tagatose 6-phosphate <=> D-Tagatose 1,6-bisphosphate. ITP + D-Tagatose 6-phosphate <=> IDP + D-Tagatose 1,6-bisphosphate (R03239, EC 2.7.1.11). Catalysed by 6-phosphofructokinase 2: pfkB_1.
alpha-D-Glucose <=> alpha-D-Glucose 6-phosphate. ATP + alpha-D-Glucose <=> ADP + alpha-D-Glucose 6-phosphate (R01786, EC 2.7.1.2). Catalysed by glucokinase: MMAR_0987.
Sucrose => D-Glucose + D-Fructose. Sucrose + H2O <=> D-Fructose + D-Glucose (R00801, EC 3.2.1.20). Catalysed by alpha-glucosidase: aglA (MMAR_3822).
D-Glucose 1-phosphate <=> UDP-glucose. UTP + D-Glucose 1-phosphate <=> Diphosphate + UDP-glucose (R00289, EC 2.7.7.9). Catalysed by UTP--glucose-1-phosphate uridylyltransferase: galU (MMAR_4521).
D-Glucose 1-phosphate <=> alpha-D-Glucose 6-phosphate (R00959, EC 5.4.2.2). Catalysed by phosphoglucomutase: pgmA (MMAR_1591).

Name of this pathway: Galactose metabolism - Mycobacterium marinum M
KEGG pathway mmi00052
Class: Metabolism > Carbohydrate metabolism

Modules complete in this genome
Galactose degradation, Leloir pathway, galactose => alpha-D-glucose-1P (M00632)
UDP-Gal biosynthesis, Gal => UDP-Gal (M00554)
UDP-Galf biosynthesis, UDP-Glc => UDP-Galf (M01004)
